One subsystem of AGORA2 Clostridium boliviensis ERR171272, a genome-scale metabolic model of Clostridium boliviensis ERR171272, version 2.01: 6 reactions and 8 genes.

reaction | equation | compartment | EC | gene rule | PMID
L,L-diaminopimelate aminotransferase | LL-2,6-Diaminoheptanedioate + 2-Oxoglutarate ⇌ L-glutamate + H2O + H+ + 2,3,4,5-Tetrahydrodipicolinate | cytosol | 2.6.1.83 | ERR171272.contigs.RAST.CDS.3130 | -
diaminopimelate epimerase | LL-2,6-Diaminoheptanedioate ⇌ meso-2,6-Diaminoheptanedioate | cytosol | 5.1.1.7 | ERR171272.contigs.RAST.CDS.3147 or ERR171272.contigs.RAST.CDS.3131 | -
diaminopimelate decarboxylase | meso-2,6-Diaminoheptanedioate + H+ → CO2 + L-lysine | cytosol | 4.1.1.20 | ERR171272.contigs.RAST.CDS.4110 or ERR171272.contigs.RAST.CDS.1797 | -
Lysine 2,3-aminomutase (EC 5.4.3.2) | L-lysine ⇌ (3S)-3,6-Diaminohexanoate | cytosol | 5.4.3.2 | ERR171272.contigs.RAST.CDS.5790 | -
lysine decarboxylase | H+ + L-lysine → 1,5-Diaminopentane + CO2 | cytosol | 4.1.1.18 | ERR171272.contigs.RAST.CDS.4983 or ERR171272.contigs.RAST.CDS.788 | -
L-2-Amino-6-oxopimelate conversion to 2,3,4,5-Tetrahydrodipicolinate (spontaneous) | L-2-Amino-6-oxopimelate → H2O + H+ + 2,3,4,5-Tetrahydrodipicolinate | cytosol | - | - | -

Genes: ERR171272.contigs.RAST.CDS.3130, ERR171272.contigs.RAST.CDS.4110, ERR171272.contigs.RAST.CDS.1797, ERR171272.contigs.RAST.CDS.3147, ERR171272.contigs.RAST.CDS.3131, ERR171272.contigs.RAST.CDS.5790, ERR171272.contigs.RAST.CDS.4983, ERR171272.contigs.RAST.CDS.788

Subsystem: Lysine metabolism